S-adenosyl-L-methionine biosynthesis in Parahoeflea olei

Class: Amino-acid biosynthesis. Proteins placed by automatic annotation (unreviewed entries).

Other members. Genes: AWJ14_11705 (A0A1C1YR54)
